L-tryptophan biosynthesis in Anaerolinea thermophila UNI-1

Class: Amino-acid biosynthesis. Proteins placed by automatic annotation (unreviewed entries).

Sub-pathway: L-tryptophan from chorismate
Step 1 of 5: anthranilate synthase (EC 4.1.3.27). Genes: trpE (ANT_05950, E8N1M4)
  chorismate + L-glutamine = anthranilate + pyruvate + L-glutamate + H(+) [RHEA:21732]
Step 2 of 5: anthranilate phosphoribosyltransferase (EC 2.4.2.18). Genes: trpD (ANT_05930, E8N1M2)
  N-(5-phospho-beta-D-ribosyl)anthranilate + diphosphate = 5-phospho-alpha-D-ribose 1-diphosphate + anthranilate [RHEA:11768]
Step 3 of 5: phosphoribosylanthranilate isomerase (EC 5.3.1.24). Genes: trpF (ANT_05910, E8N1M0)
  N-(5-phospho-beta-D-ribosyl)anthranilate = 1-(2-carboxyphenylamino)-1-deoxy-D-ribulose 5-phosphate [RHEA:21540]
Step 4 of 5: indole-3-glycerol-phosphate synthase (EC 4.1.1.48). Genes: trpC (ANT_05920, E8N1M1)
  1-(2-carboxyphenylamino)-1-deoxy-D-ribulose 5-phosphate + H(+) = (1S,2R)-1-C-(indol-3-yl)glycerol 3-phosphate + CO2 + H2O [RHEA:23476]
Step 5 of 5: tryptophan synthase (EC 4.2.1.20). Genes: trpB (ANT_00850, E8MYH4), trpA (ANT_05890, E8N1L8), trpB (ANT_05900, E8N1L9)
  (1S,2R)-1-C-(indol-3-yl)glycerol 3-phosphate + L-serine = D-glyceraldehyde 3-phosphate + L-tryptophan + H2O [RHEA:10532]
